Organism: Oropetium thomaeum
Source: MapMan bin assignment (PLAZA 5.0)

Genes assigned to this bin (1):
- Ot_Chr6_gn36745

MapMan bin: Chromatin organisation > post-translational histone modification > histone deacetylation > HD1 histone deacetylase family > class-I histone deacetylase activities > HDA9-PWR deacetylation complex > deacetylase component HDA9
Identifier: 12.3.2.1.1.1.1
Parent bin: Chromatin organisation > post-translational histone modification > histone deacetylation > HD1 histone deacetylase family > class-I histone deacetylase activities > HDA9-PWR deacetylation complex
